Heparin biosynthesis in Ameiurus melas

Class: Glycan metabolism. Proteins placed by automatic annotation (unreviewed entries).

Member: heparosan-N-sulfate-glucuronate 5-epimerase (EC 5.1.3.17). Genes: AMELA_G00162430 (A0A7J6AJ70), AMELA_G00032080 (A0A7J6B7F5)
  [heparosan-N-sulfate](n) = [heparan-N-sulfate](n) [RHEA:20197]
Member: [heparan sulfate]-glucosamine N-sulfotransferase (EC 2.8.2.8). Genes: AMELA_G00206060 (A0A7J6A774), AMELA_G00158020 (A0A7J6ADX5)
  alpha-D-glucosaminyl-[heparan sulfate](n) + 3'-phosphoadenylyl sulfate = N-sulfo-alpha-D-glucosaminyl-[heparan sulfate](n) + adenosine 3',5'-bisphosphate + 2 H(+) [RHEA:21980]
Other members. Genes: AMELA_G00275280 (A0A7J5ZLN9), AMELA_G00112290 (A0A7J6ASM4), AMELA_G00053310 (A0A7J6B7X5)
